Path2Models BMID000000140783: Reactions with no subsystem (part 6 of 8)
Organism: Cupriavidus taiwanensis LMG 19424
987 reactions and 961 genes.

611. RXN-13870
   3-amino-4-hydroxybenzoate: C7H6NO3 + acetyl-CoA(4-) <-> 3-acetylamino-4-hydroxybenzoate: C9H8NO4 + CoA  (intracellular)
   Genes: MetaCyc_GJNE_4347_MONOMER

612. MNXR61888_i, EC 2.3.1.5
   aromatic amine + acetyl-CoA(4-) <-> CoA + N-phenylacetamide  (intracellular)
   Genes: MetaCyc_GJNE_4347_MONOMER

613. MNXR63213_i, EC 2.3.1.174
   CoA + 3-oxoadipyl-CoA(5-) <-> acetyl-CoA(4-) + succinyl-CoA  (intracellular)
   Genes: MetaCyc_GJNE_403_MONOMER or MetaCyc_GJNE_3427_MONOMER

614. MNXR62144_i, EC 2.8.3.6
   succinate(2-) + 4-methyl-3-oxoadipyl-CoA <-> 4-methyl-3-oxoadipate + succinyl-CoA  (intracellular)
   Genes: MetaCyc_GJNE_3425_MONOMER or MetaCyc_GJNE_3426_MONOMER

615. MNXR61631_i, EC 2.8.3.6
   3-oxoadipate + succinyl-CoA <-> 3-oxoadipyl-CoA(5-) + succinate(2-)  (intracellular)
   Genes: MetaCyc_GJNE_3425_MONOMER or MetaCyc_GJNE_3426_MONOMER

616. MNXR64187_i, EC 6.2.1.5
   ADP + phosphate + succinyl-CoA <-> CoA + succinate(2-) + ATP  (intracellular)
   Genes: MetaCyc_GJNE_502_MONOMER or MetaCyc_GJNE_503_MONOMER

617. MNXR62056_i, EC 2.8.3.2
   succinate(2-) + oxalyl-CoA(5-) <-> oxalate(2-) + succinyl-CoA  (intracellular)

618. MNXR61879_i, EC 2.3.1.109
   H(+) + CoA + N(2)-(3-carboxylatopropionyl)-L-arginine(1-) <-> L-argininium(1+) + succinyl-CoA  (intracellular)

619. MNXR64196_i, EC 2.3.1.117
   H2O + (S)-2,3,4,5-tetrahydrodipicolinate(2-) + succinyl-CoA <-> CoA + L-2-succinylamino-6-oxoheptanedioate(3-)  (intracellular)
   Genes: MetaCyc_GJNE_1682_MONOMER

620. MNXR61836_i, EC 2.3.1.37
   H(+) + glycine + succinyl-CoA <-> CoA + CO(2) + 5-aminolevulinate  (intracellular)
   Genes: MetaCyc_GJNE_3854_MONOMER

621. MNXR62608_i, EC 4.1.1.32
   CO(2) + phosphoenolpyruvate + IDP <-> ITP(3-) + oxaloacetate  (intracellular)
   Genes: MetaCyc_GJNE_3169_MONOMER

622. citrate oxaloacetate-lyase (forming acetate from the pro-S carboxymethyl group of citrate) (MNXR1171_i), EC 4.1.3.6
   citrate <-> acetate + oxaloacetate  (intracellular)
   Genes: RALTA_RS10360 [RALTA_A2134] or RALTA_RS18300 [RALTA_B0531] or RALTA_RS23970 [RALTA_B1739] or RALTA_RS24000 [RALTA_B1745] or RALTA_RS02030 [RALTA_A0415] or RALTA_RS03245 [RALTA_A0668] or gltA [RALTA_A2126] or RALTA_RS24595 [RALTA_B1872] or MetaCyc_GJNE_4926_MONOMER or MetaCyc_GJNE_4932_MONOMER or MetaCyc_GJNE_2127_MONOMER

623. O3-acetyl-L-serine:thiosulfate 2-amino-2-carboxyethyltransferase (reducing, L-cysteine-forming) (MNXR15807_i), EC 2.5.1.47, 2.5.1.49, 4.2.99.8
   H(+) + thioredoxin + trioxidosulfanidosulfate(1-) + O-acetyl-L-serine zwitterion <-> thioredoxin disulfide + acetate + L-cysteine zwitterion + HSO(3)(-)  (intracellular)
   Genes: cysM [RALTA_A0788] or RALTA_RS07665 [RALTA_A1597] or cysK [RALTA_B2154] or RALTA_RS05860 [RALTA_A1225] or RALTA_RS25205 [RALTA_B2002]

624. O-acetyl-L-homoserine:methanethiol 3-amino-3-carboxypropyltransferase (MNXR585_i), EC 2.5.1.49, 4.2.99.10
   H(+) + acetate + L-methionine zwitterion <-> methanethiol + O-acetyl-L-homoserine zwitterion  (intracellular)
   Genes: MetaCyc_GJNE_5181_MONOMER or MetaCyc_GJNE_1211_MONOMER

625. RXN-14007
   1-methylthio-xylulose 5-phosphate: C6H11O7PS + 2 H(+) <-> 1-deoxy-D-xylulose 5-phosphate(2-) + methanethiol  (intracellular)

626. MNXR20224_i, EC 6.2.1.22
   acetate + ATP + a [citrate-lyase] (thiol form) <-> diphosphate(3-) + AMP + a [citrate-lyase] (acetyl form)  (intracellular)

627. MNXR19391_i, EC 2.3.1.49
   S-acetylphosphopantotheine(2-) + a [citrate-lyase] (thiol form) <-> D-pantetheine 4'-phosphate + a [citrate-lyase] (acetyl form)  (intracellular)

628. MNXR20227_i, EC 3.1.2.16
   6 H2O + a [citrate-lyase] (acetyl form) <-> 6 acetate + a [citrate-lyase] (thiol form)  (intracellular)

629. MNXR23047_i, EC 1.2.3.1
   H2O + dioxygen + acetaldehyde <-> H(+) + hydrogen peroxide + acetate  (intracellular)

630. O3-Acetyl-L-serine acetate-lyase (adding hydrogen sulfide) (MNXR15376_i), EC 2.5.1.47
   2 H(+) + acetate + L-selenocysteine zwitterion <-> H(+) + O-acetyl-L-serine zwitterion + hydrogen selenide  (intracellular)
   Genes: MetaCyc_GJNE_5331_MONOMER or MetaCyc_GJNE_776_MONOMER or MetaCyc_GJNE_1576_MONOMER

631. (E)-Glutaconate CoA-transferase (MNXR8462_i), EC 2.8.3.12
   acetate + trans-glutaconyl-CoA <-> acetyl-CoA(4-) + (E)-glutaconate(2-)  (intracellular)
   Genes: MetaCyc_GJNE_3711_MONOMER or MetaCyc_GJNE_3712_MONOMER

632. Acyl-CoA:beta-D-galactoside 6-acetyltransferase (MNXR35737_i), EC 2.3.1.18
   CoA + 6-O-acetyl-beta-D-galactoside <-> acetyl-CoA(4-) + a beta-D-galactoside  (intracellular)
   Genes: MetaCyc_GJNE_4203_MONOMER

633. MNXR22346_i, EC 3.1.2.-
   H2O + 3-[(3aS,4S,5R,7aS)-5-hydroxy-7a-methyl-1-oxo-octahydro-1H-inden-4-yl]-3-oxopropanoyl-CoA <-> H(+) + 3-[(3aS,4S,5R,7aS)-5-hydroxy-7a-methyl-1-oxo-octahydro-1H-indene-4-carboxylate + acetyl-CoA(4-)  (intracellular)

634. acetyl-CoA:phosphinothricin N-acetyltransferase (MNXR8812_i), EC 2.3.1.183
   H(+) + CoA + N-acetylphosphinatothricinate(2-) <-> acetyl-CoA(4-) + phosphinothricin(1-)  (intracellular)
   Genes: MetaCyc_GJNE_3040_MONOMER

635. MNXR19372_i, EC 2.3.1.128
   CoA + a ribosomal protein-N-acetyl-L-alanine <-> acetyl-CoA(4-) + a ribosomal protein-L-alanine  (intracellular)
   Genes: MetaCyc_GJNE_1719_MONOMER

636. MNXR58194_i, EC 2.8.3.12
   3 H(+) + acetate + 2-Hydroxyglutaryl-CoA <-> 4 H(+) + acetyl-CoA(4-) + (R)-2-hydroxyglutarate  (intracellular)
   Genes: MetaCyc_GJNE_3711_MONOMER or MetaCyc_GJNE_3712_MONOMER

637. MNXR62627_i, EC 2.3.1.16
   CoA + 3-oxohexanoyl-CoA <-> acetyl-CoA(4-) + butanoyl-CoA  (intracellular)
   Genes: MetaCyc_GJNE_3427_MONOMER or MetaCyc_GJNE_403_MONOMER or MetaCyc_GJNE_1449_MONOMER or MetaCyc_GJNE_1559_MONOMER

638. MNXR22325_i, EC 2.3.1.16
   CoA + 3,22-dioxochol-4-en-24-oyl-CoA <-> acetyl-CoA(4-) + 3-oxo-23,24-bisnorchol-4-en-22-oyl-CoA  (intracellular)
   Genes: MetaCyc_GJNE_3427_MONOMER or MetaCyc_GJNE_403_MONOMER or MetaCyc_GJNE_1449_MONOMER or MetaCyc_GJNE_1559_MONOMER

639. MNXR61995_i, EC 2.3.1.16
   CoA + 3-oxo-fatty acyl-CoA(4-) <-> acetyl-CoA(4-) + a 2,3,4-saturated fatty acyl CoA  (intracellular)
   Genes: MetaCyc_GJNE_3427_MONOMER or MetaCyc_GJNE_403_MONOMER or MetaCyc_GJNE_1449_MONOMER or MetaCyc_GJNE_1559_MONOMER

640. MNXR63113_i, EC 2.3.1.16
   CoA + 3-oxodecanoyl-CoA <-> acetyl-CoA(4-) + octanoyl-CoA(4-)  (intracellular)

641. MNXR21332_i, EC 2.3.1.16
   CoA + 4-hydroxybenzoyl-acetyl-CoA <-> acetyl-CoA(4-) + 4-hydroxybenzoyl-CoA(4-)  (intracellular)
   Genes: MetaCyc_GJNE_3427_MONOMER or MetaCyc_GJNE_403_MONOMER or MetaCyc_GJNE_1449_MONOMER or MetaCyc_GJNE_1559_MONOMER

642. Acetyl-CoA:2-deoxystreptamine-antibiotic N3'-acetyltransferase (MNXR56842_i), EC 2.3.1.81
   CoA + N(3')-acetyl-2-deoxystreptamine antibiotic <-> a 2-deoxystreptamine antibiotic + acetyl-CoA(4-)  (intracellular)
   Genes: MetaCyc_GJNE_4905_MONOMER

643. MNXR63950_i, EC 2.3.1.16, 2.3.1.n11
   CoA + 3-oxo-5,6-dehydrosuberyl-CoA <-> acetyl-CoA(4-) + 2,3-dehydroadipyl-CoA  (intracellular)
   Genes: MetaCyc_GJNE_3427_MONOMER

644. MNXR63951_i, EC 4.2.1.17
   H2O + 2,3-dehydroadipyl-CoA <-> 3-hydroxyadipyl-CoA  (intracellular)
   Genes: MetaCyc_GJNE_4307_MONOMER or MetaCyc_GJNE_1557_MONOMER or MetaCyc_GJNE_1561_MONOMER or MetaCyc_GJNE_3713_MONOMER or MetaCyc_GJNE_3715_MONOMER or MetaCyc_GJNE_3759_MONOMER or MetaCyc_GJNE_3807_MONOMER or MetaCyc_GJNE_3925_MONOMER or MetaCyc_GJNE_4013_MONOMER or MetaCyc_GJNE_4306_MONOMER or MetaCyc_GJNE_4808_MONOMER or MetaCyc_GJNE_4936_MONOMER or MetaCyc_GJNE_5440_MONOMER or MetaCyc_GJNE_85_MONOMER or MetaCyc_GJNE_122_MONOMER or MetaCyc_GJNE_405_MONOMER or MetaCyc_GJNE_779_MONOMER or MetaCyc_GJNE_1073_MONOMER or MetaCyc_GJNE_1309_MONOMER or MetaCyc_GJNE_1633_MONOMER or MetaCyc_GJNE_1981_MONOMER or MetaCyc_GJNE_2449_MONOMER or MetaCyc_GJNE_2663_MONOMER or MetaCyc_GJNE_2757_MONOMER or MetaCyc_GJNE_2761_MONOMER or MetaCyc_GJNE_2841_MONOMER or MetaCyc_GJNE_3048_MONOMER or MetaCyc_GJNE_3049_MONOMER

645. MNXR63203_i
   H(+) + 3-hydroxyadipyl-CoA <-> 3,6-lactone of 3-hydroxyadinyl-CoA + H2O  (intracellular)

646. MNXR62625_i, EC 2.3.1.9
   CoA + β-ketovaleryl-CoA <-> acetyl-CoA(4-) + propanoyl-CoA  (intracellular)
   Genes: MetaCyc_GJNE_3718_MONOMER or MetaCyc_GJNE_3810_MONOMER or MetaCyc_GJNE_1196_MONOMER or MetaCyc_GJNE_4723_MONOMER or MetaCyc_GJNE_5561_MONOMER or MetaCyc_GJNE_113_MONOMER or MetaCyc_GJNE_1336_MONOMER or MetaCyc_GJNE_1343_MONOMER

647. MNXR62028_i, EC 2.3.1.9
   CoA + 2-methylacetoacetyl-CoA(4-) <-> acetyl-CoA(4-) + propanoyl-CoA  (intracellular)
   Genes: MetaCyc_GJNE_3718_MONOMER or MetaCyc_GJNE_3810_MONOMER or MetaCyc_GJNE_1196_MONOMER or MetaCyc_GJNE_4723_MONOMER or MetaCyc_GJNE_5561_MONOMER or MetaCyc_GJNE_113_MONOMER or MetaCyc_GJNE_1336_MONOMER or MetaCyc_GJNE_1343_MONOMER

648. MNXR2041_i, EC 6.2.1.2, 6.2.1.3
   diphosphate(3-) + AMP + octanoyl-CoA(4-) <-> CoA + ATP + octanoate  (intracellular)
   Genes: MetaCyc_GJNE_3707_MONOMER or MetaCyc_GJNE_3804_MONOMER or MetaCyc_GJNE_4369_MONOMER or MetaCyc_GJNE_1440_MONOMER

649. MNXR20229_i, EC 2.8.3.10
   citrate + a [citrate-lyase] (acetyl form) <-> a [citrate-lyase] (citryl form) + acetate  (intracellular)
   Genes: MetaCyc_GJNE_4926_MONOMER or MetaCyc_GJNE_4932_MONOMER or MetaCyc_GJNE_2127_MONOMER

650. MNXR20228_i, EC 4.1.3.34
   oxaloacetate + a [citrate-lyase] (acetyl form) <-> a [citrate-lyase] (citryl form)  (intracellular)
   Genes: MetaCyc_GJNE_4926_MONOMER or MetaCyc_GJNE_4932_MONOMER or MetaCyc_GJNE_2127_MONOMER or MetaCyc_GJNE_3744_MONOMER

651. MNXR20176_i, EC 6.3.4.15
   a biotinylated [BCCP monomer] + diphosphate(3-) + AMP <-> a [biotin-carboxyl-carrier protein monomer] + ATP + biotin  (intracellular)
   Genes: MetaCyc_GJNE_77_MONOMER

652. ATP:2,3-dihydroxybenzoate adenylyltransferase (MNXR1543_i), EC 2.7.7.58
   H(+) + ATP + 2,3-dihydroxybenzoate <-> diphosphate(3-) + 2,3-dihydroxybenzoyl 5'-adenylate(1-)  (intracellular)
   Genes: MetaCyc_GJNE_3327_MONOMER

653. MNXR21147_i
   AMP + 2,3-dihydroxybenzoate-VibB <-> 2,3-dihydroxybenzoyl 5'-adenylate(1-) + a VibB aryl-carrier protein  (intracellular)

654. MNXR21145_i
   2 H2O + dihydroxyphenyl-5-methyloxazoline-VibF + a VibB aryl-carrier protein <-> L-threonine zwitterion + 2,3-dihydroxybenzoate-VibB + a NRPS VibF  (intracellular)

655. MNXR21146_i
   bis(3-azaniumylpropyl)azanium + 2,3-dihydroxybenzoate-VibB <-> norspermidine-2,3-dihydroxybenzoate + H2O + a VibB aryl-carrier protein  (intracellular)

656. MNXR21148_i
   norspermidine-2,3-dihydroxybenzoate + dihydroxyphenyl-5-methyloxazoline-VibF <-> dihydroxyphenyl-5-methyloxazoline-norspermidine-2,3-dihydroxybenzoate + a NRPS VibF  (intracellular)

657. MNXR21149_i
   vibriobactin + a NRPS VibF <-> dihydroxyphenyl-5-methyloxazoline-norspermidine-2,3-dihydroxybenzoate + dihydroxyphenyl-5-methyloxazoline-VibF  (intracellular)

658. Deoxynucleoside triphosphate:DNA deoxynucleotidyltransferase (MNXR59141_i), EC 2.7.7.31, 2.7.7.49, 2.7.7.7
   2'-deoxyribonucleoside triphosphate + DNA <-> diphosphate(3-) + DNA  (intracellular)
   Genes: MetaCyc_GJNE_5565_MONOMER or MetaCyc_GJNE_5623_MONOMER or MetaCyc_GJNE_5576_MONOMER or MetaCyc_GJNE_3817_MONOMER or MetaCyc_GJNE_4087_MONOMER or MetaCyc_GJNE_5575_MONOMER or MetaCyc_GJNE_2_MONOMER or MetaCyc_GJNE_799_MONOMER or MetaCyc_GJNE_1476_MONOMER or MetaCyc_GJNE_1531_MONOMER or MetaCyc_GJNE_1917_MONOMER or MetaCyc_GJNE_1989_MONOMER or MetaCyc_GJNE_2236_MONOMER or MetaCyc_GJNE_2458_MONOMER or MetaCyc_GJNE_2607_MONOMER or MetaCyc_GJNE_3144_MONOMER

659. MNXR36846_i, EC 3.1.11.2
   DNA <-> DNA + a nucleoside monophosphate  (intracellular)
   Genes: MetaCyc_GJNE_5254_MONOMER or MetaCyc_GJNE_167_MONOMER or MetaCyc_GJNE_1274_MONOMER

660. MNXR61655_i, EC 3.1.26.4
   H2O + a RNA-DNA hybrid <-> DNA + a nucleoside monophosphate  (intracellular)
   Genes: MetaCyc_GJNE_1657_MONOMER or MetaCyc_GJNE_1988_MONOMER

661. MNXR37944_i, EC 3.1.13.1
   a tRNA precursor with a 5' extension and a long 3' trailer <-> a tRNA precursor with a 5' extension + a nucleoside monophosphate  (intracellular)
   Genes: MetaCyc_GJNE_2632_MONOMER

662. MNXR37999_i, EC 2.7.7.56
   ribonucleoside diphosphate + a tRNA precursor with a 5' extension <-> a tRNA precursor with a 5' extension and a short 3' extension + phosphate  (intracellular)
   Genes: MetaCyc_GJNE_198_MONOMER or MetaCyc_GJNE_930_MONOMER

663. MNXR37998_i, EC 3.1.13.1
   a tRNA precursor with a 5' extension and a long 3' trailer <-> a tRNA precursor with a 5' extension and a short 3' extension + a nucleoside monophosphate  (intracellular)
   Genes: MetaCyc_GJNE_2632_MONOMER

664. MNXR38001_i, EC 3.1.13.5
   a tRNA precursor with a 5' extension and a short 3' extension <-> a tRNA precursor with a 5' extension + a nucleoside monophosphate  (intracellular)

665. MNXR24308_i, EC 3.1.26.5
   a tRNA precursor with a 5' extension <-> a single-stranded RNA + an uncharged tRNA  (intracellular)
   Genes: MetaCyc_GJNE_3219_MONOMER

666. MNXR19663_i, EC 3.1.26.3
   RNase III mRNA processing substrate <-> RNase III processing product mRNA + 2 a single-stranded RNA  (intracellular)
   Genes: MetaCyc_GJNE_2051_MONOMER

667. MNXR19665_i, EC 3.1.26.5
   a tRNA precursor with a 5' extension and a short 3' extension <-> a single-stranded RNA + a tRNA precursor with a short 3' extension  (intracellular)
   Genes: MetaCyc_GJNE_3219_MONOMER

668. MNXR19661_i, EC 3.1.26.12
   RNase E degradation substrate mRNA <-> a single-stranded RNA  (intracellular)
   Genes: MetaCyc_GJNE_2075_MONOMER

669. MNXR24321_i, EC 3.1.26.12
   RNase E mRNA processing substrate <-> RNase E processing product mRNA + a single-stranded RNA  (intracellular)
   Genes: MetaCyc_GJNE_2075_MONOMER

670. MNXR24322_i, EC 3.1.26.12
   5S rRNA + 2 a single-stranded RNA <-> 9S rRNA  (intracellular)
   Genes: MetaCyc_GJNE_2075_MONOMER

671. MNXR24323_i, EC 3.1.26.12
   RNase G degradation substrate mRNA <-> 2 a single-stranded RNA  (intracellular)
   Genes: MetaCyc_GJNE_835_MONOMER or MetaCyc_GJNE_2075_MONOMER

672. MNXR38000_i, EC 2.7.7.56
   ribonucleoside diphosphate + an uncharged tRNA <-> a tRNA precursor with a short 3' extension + phosphate  (intracellular)
   Genes: MetaCyc_GJNE_198_MONOMER or MetaCyc_GJNE_930_MONOMER

673. MNXR38002_i, EC 3.1.13.5
   a tRNA precursor with a short 3' extension <-> an uncharged tRNA + a nucleoside monophosphate  (intracellular)

674. MNXR38004_i, EC 3.1.13.1
   a nucleoside monophosphate <-> mutated tRNA  (intracellular)
   Genes: MetaCyc_GJNE_2632_MONOMER

675. MNXR36848_i, EC 3.1.13.1
   a nucleoside monophosphate <-> RNase II degradation substrate mRNA  (intracellular)
   Genes: MetaCyc_GJNE_2632_MONOMER

676. MNXR61639_i, EC 3.1.13.3
   H2O + oligonucleotide <-> a nucleoside monophosphate  (intracellular)
   Genes: MetaCyc_GJNE_2192_MONOMER

677. MNXR37948_i, EC 3.1.11.-
   DNA <-> a nucleoside monophosphate  (intracellular)
   Genes: MetaCyc_GJNE_5576_MONOMER

678. 5'-ribonucleotide phosphohydrolase (MNXR36394_i), EC 3.1.3.31, 3.1.3.5
   H2O + a nucleoside monophosphate <-> ribonucleoside + phosphate  (intracellular)
   Genes: MetaCyc_GJNE_4208_MONOMER or MetaCyc_GJNE_1903_MONOMER or MetaCyc_GJNE_3017_MONOMER

679. MNXR61637_i, EC 3.1.11.6
   H2O + single-stranded DNA <-> a single-stranded oligodeoxyribonucleotide + a nucleoside monophosphate  (intracellular)
   Genes: MetaCyc_GJNE_563_MONOMER or MetaCyc_GJNE_2229_MONOMER

680. MNXR24313_i, EC 3.1.26.12
   a polycistronic tRNA precursor <-> a tRNA precursor with a 5' extension and a short 3' extension + a polycistronic tRNA precursor  (intracellular)
   Genes: MetaCyc_GJNE_2075_MONOMER

681. MNXR24306_i, EC 3.1.26.12
   a polycistronic tRNA precursor <-> a polycistronic tRNA precursor + a tRNA precursor with a 5' extension and a long 3' trailer  (intracellular)
   Genes: MetaCyc_GJNE_2075_MONOMER

682. MNXR61646_i, EC 3.1.21.4, 3.1.21.5
   H2O + DNA <-> a double stranded DNA with 5'-terminal phosphate  (intracellular)
   Genes: MetaCyc_GJNE_5490_MONOMER

683. MNXR36856_i, EC 3.1.21.3
   ATP + DNA <-> ADP + a double stranded DNA with 5'-terminal phosphate + phosphate  (intracellular)
   Genes: MetaCyc_GJNE_822_MONOMER

684. MNXR36914_i, EC 3.2.2.23
   DNA + 2,6-diamino-5-formamido-4-hydroxypyrimidine <-> a DNA containing ring-opened 7-methylguanine + H2O  (intracellular)
   Genes: MetaCyc_GJNE_321_MONOMER

685. MNXR61738_i, EC 3.2.2.21
   DNA + an alkylated nucleobase <-> an alkylated DNA + H2O  (intracellular)
   Genes: MetaCyc_GJNE_1186_MONOMER

686. MNXR22359_i, EC 6.2.1.-
   diphosphate(3-) + AMP + 3,24-dioxocholest-4-en-26-oyl-CoA <-> CoA + ATP + 3,24-dioxo-cholest-4-en-26-oate  (intracellular)

687. RXN66-483
   a 2-methyl branched 2,3,4-saturated fatty acid: + CoA + ATP <-> a 2-methyl branched 2,3,4-saturated fatty acyl-CoA: + diphosphate(3-) + AMP  (intracellular)
   Genes: MetaCyc_GJNE_3707_MONOMER or MetaCyc_GJNE_3804_MONOMER or MetaCyc_GJNE_4369_MONOMER or MetaCyc_GJNE_1440_MONOMER or MetaCyc_GJNE_3757_MONOMER or MetaCyc_GJNE_2276_MONOMER or MetaCyc_GJNE_2738_MONOMER

688. MNXR2015_i, EC 6.2.1.3
   diphosphate(3-) + AMP + linoleoyl-CoA(4-) <-> CoA + linoleate + ATP  (intracellular)
   Genes: MetaCyc_GJNE_3707_MONOMER or MetaCyc_GJNE_3804_MONOMER or MetaCyc_GJNE_4369_MONOMER or MetaCyc_GJNE_1440_MONOMER or MetaCyc_GJNE_3757_MONOMER or MetaCyc_GJNE_2276_MONOMER or MetaCyc_GJNE_2738_MONOMER

689. MNXR64141_i, EC 6.2.1.-
   diphosphate(3-) + AMP + a 3-methyl-branched 2,3,4-saturated fatty acyl-CoA <-> CoA + ATP + a 3-methyl-branched 2,3,4-saturated fatty acid  (intracellular)
   Genes: MetaCyc_GJNE_3707_MONOMER or MetaCyc_GJNE_3804_MONOMER or MetaCyc_GJNE_4369_MONOMER or MetaCyc_GJNE_1440_MONOMER or MetaCyc_GJNE_3757_MONOMER or MetaCyc_GJNE_2276_MONOMER or MetaCyc_GJNE_2738_MONOMER

690. MNXR22988_i, EC 6.2.1.3
   diphosphate(3-) + AMP + acyl-CoA <-> CoA + ATP + oleate  (intracellular)
   Genes: MetaCyc_GJNE_3707_MONOMER or MetaCyc_GJNE_3804_MONOMER or MetaCyc_GJNE_4369_MONOMER or MetaCyc_GJNE_1440_MONOMER or MetaCyc_GJNE_3757_MONOMER or MetaCyc_GJNE_2276_MONOMER or MetaCyc_GJNE_2738_MONOMER

691. MNXR62631_i, EC 3.1.1.3
   H2O + a dietary all-trans-retinyl ester <-> oleate + all-trans-retinol  (intracellular)
   Genes: MetaCyc_GJNE_1229_MONOMER

692. MNXR2010_i, EC 6.2.1.3
   diphosphate(3-) + AMP + oleoyl-CoA(4-) <-> CoA + ATP + oleate  (intracellular)
   Genes: MetaCyc_GJNE_3707_MONOMER or MetaCyc_GJNE_3804_MONOMER or MetaCyc_GJNE_4369_MONOMER or MetaCyc_GJNE_1440_MONOMER or MetaCyc_GJNE_3757_MONOMER or MetaCyc_GJNE_2276_MONOMER or MetaCyc_GJNE_2738_MONOMER

693. MNXR22237_i, EC 3.1.1.1
   H2O + an all-trans-retinyl ester <-> oleate + all-trans-retinol  (intracellular)
   Genes: MetaCyc_GJNE_415_MONOMER or MetaCyc_GJNE_4261_MONOMER or MetaCyc_GJNE_4312_MONOMER

694. MNXR22341_i, EC 6.2.1.3
   diphosphate(3-) + AMP + 3-[(3aS,4S,7aS)-7a-methyl-1,5-dioxo-octahydro-1H-inden-4-yl]propanoyl-CoA <-> CoA + ATP + 9,17-dioxo-1,2,3,4,10,19-hexanorandrostan-5-oate  (intracellular)
   Genes: MetaCyc_GJNE_3707_MONOMER or MetaCyc_GJNE_3804_MONOMER or MetaCyc_GJNE_4369_MONOMER or MetaCyc_GJNE_1440_MONOMER or MetaCyc_GJNE_3757_MONOMER or MetaCyc_GJNE_2276_MONOMER or MetaCyc_GJNE_2738_MONOMER

695. MNXR55347_i, EC 6.2.1.3
   diphosphate(3-) + AMP + α-linolenoyl-CoA <-> CoA + ATP + alpha-linolenate  (intracellular)
   Genes: MetaCyc_GJNE_3707_MONOMER or MetaCyc_GJNE_3804_MONOMER or MetaCyc_GJNE_4369_MONOMER or MetaCyc_GJNE_1440_MONOMER or MetaCyc_GJNE_3757_MONOMER or MetaCyc_GJNE_2276_MONOMER or MetaCyc_GJNE_2738_MONOMER

696. MNXR62670_i, EC 6.2.1.3
   2 H(+) + 3-oxocholest-4-en-26-oate + CoA + ATP <-> diphosphate(3-) + AMP + 3-oxocholest-4-en-26-oyl-CoA  (intracellular)
   Genes: MetaCyc_GJNE_3707_MONOMER or MetaCyc_GJNE_3804_MONOMER or MetaCyc_GJNE_4369_MONOMER or MetaCyc_GJNE_1440_MONOMER or MetaCyc_GJNE_3757_MONOMER or MetaCyc_GJNE_2276_MONOMER or MetaCyc_GJNE_2738_MONOMER

697. MNXR20434_i, EC 2.7.7.42
   ATP + a glutamine synthase <-> diphosphate(3-) + adenylyl-glutamine synthase  (intracellular)
   Genes: MetaCyc_GJNE_723_MONOMER or MetaCyc_GJNE_1094_MONOMER

698. MNXR62726_i, EC 6.2.1.3
   diphosphate(3-) + AMP + eicosapentaenoyl-CoA <-> CoA + all-cis-5,8,11,14,17-icosapentaenoate + ATP  (intracellular)
   Genes: MetaCyc_GJNE_3707_MONOMER or MetaCyc_GJNE_3804_MONOMER or MetaCyc_GJNE_4369_MONOMER or MetaCyc_GJNE_1440_MONOMER or MetaCyc_GJNE_3757_MONOMER or MetaCyc_GJNE_2276_MONOMER or MetaCyc_GJNE_2738_MONOMER

699. MNXR1994_i, EC 6.2.1.3
   caprate + CoA + ATP <-> diphosphate(3-) + AMP + decanoyl-CoA  (intracellular)
   Genes: MetaCyc_GJNE_3707_MONOMER or MetaCyc_GJNE_3804_MONOMER or MetaCyc_GJNE_4369_MONOMER or MetaCyc_GJNE_1440_MONOMER

700. RXN66-480
   phytenate: C20H37O2 + ATP + CoA <-> phytenoyl-CoA: C41H68N7O17P3S + AMP + diphosphate(3-)  (intracellular)
   Genes: MetaCyc_GJNE_3707_MONOMER or MetaCyc_GJNE_3804_MONOMER or MetaCyc_GJNE_4369_MONOMER or MetaCyc_GJNE_1440_MONOMER or MetaCyc_GJNE_3757_MONOMER or MetaCyc_GJNE_2276_MONOMER or MetaCyc_GJNE_2738_MONOMER

701. RXN66-484
   pristanate + CoA + ATP <-> pristanoyl-CoA + diphosphate(3-) + AMP  (intracellular)
   Genes: MetaCyc_GJNE_3707_MONOMER or MetaCyc_GJNE_3804_MONOMER or MetaCyc_GJNE_4369_MONOMER or MetaCyc_GJNE_1440_MONOMER

702. MNXR55353_i, EC 6.2.1.3
   diphosphate(3-) + (Z)-15-tetracosenoyl-CoA + AMP <-> CoA + ATP + nervonate  (intracellular)
   Genes: MetaCyc_GJNE_3707_MONOMER or MetaCyc_GJNE_3804_MONOMER or MetaCyc_GJNE_4369_MONOMER or MetaCyc_GJNE_1440_MONOMER or MetaCyc_GJNE_3757_MONOMER or MetaCyc_GJNE_2276_MONOMER or MetaCyc_GJNE_2738_MONOMER

703. MNXR63860_i, EC 2.7.7.77
   H(+) + MoO2-molybdopterin cofactor + GTP <-> diphosphate(3-) + Mo(VI)-molybdopterin guanine dinucleotide  (intracellular)
   Genes: MetaCyc_GJNE_5226_MONOMER or MetaCyc_GJNE_398_MONOMER

704. MNXR3900_i, EC 3.6.1.-
   H2O + dATP <-> H(+) + diphosphate(3-) + dAMP  (intracellular)
   Genes: MetaCyc_GJNE_396_MONOMER

705. MNXR24844_i, EC 2.7.7.72
   ATP + a tRNA precursor + 2 CTP(3-) <-> 3 diphosphate(3-) + a tRNA containing a 3' CCA end  (intracellular)
   Genes: MetaCyc_GJNE_198_MONOMER

706. MNXR62071_i, EC 2.7.7.19
   ATP + messenger RNA <-> diphosphate(3-) + messenger RNA  (intracellular)
   Genes: MetaCyc_GJNE_2550_MONOMER

707. MNXR63935_i, EC 2.5.1.75
   Dimethylallyl diphosphate + polynucleotide <-> diphosphate(3-) + a tRNA containing N6-dimethylallyladenosine  (intracellular)
   Genes: MetaCyc_GJNE_2539_MONOMER

708. MNXR21418_i, EC 2.7.7.80
   a carboxy-adenylated small subunit of molybdopterin synthase + diphosphate(3-) <-> a small subunit of molybdopterin synthase + ATP  (intracellular)

709. MNXR63502_i, EC 2.7.7.75
   H(+) + ATP + molybdopterin(3-) <-> diphosphate(3-) + adenylyl-molybdopterin  (intracellular)
   Genes: MetaCyc_GJNE_1789_MONOMER

710. adenylyl-molybdopterin:molybdate molybdate transferase (AMP-forming) (MNXR61222_i), EC 2.10.1.1
   H(+) + molybdic acid + adenylyl-molybdopterin <-> 3 H(+) + AMP + H2O + MoO2-molybdopterin cofactor  (intracellular)
   Genes: MetaCyc_GJNE_1789_MONOMER

711. MNXR62927_i, EC 2.5.1.32
   2 trans,trans,cis-Geranylgeranyl diphosphate <-> 2 diphosphate(3-) + 15-cis-phytoene  (intracellular)
   Genes: MetaCyc_GJNE_5161_MONOMER

712. MNXR21232_i
   H(+) + ATP + salicylate <-> diphosphate(3-) + salicylate-adenylate  (intracellular)
   Genes: MetaCyc_GJNE_1979_MONOMER

713. MNXR62461_i
   H(+) + AMP + 2-hydroxybenzoyl-CoA <-> CoA + salicylate-adenylate  (intracellular)
   Genes: MetaCyc_GJNE_1979_MONOMER

714. 8-oxo-dGTP diphosphohydrolase (MNXR57617_i), EC 3.6.1.55
   H(+) + H2O + 8-oxo-dGTP <-> 2 H(+) + diphosphate(3-) + 8-oxo-dGMP  (intracellular)
   Genes: MetaCyc_GJNE_2711_MONOMER

715. MNXR63932_i, EC 2.7.7.41
   H(+) + a 1,2-diacylglycerol-3-phosphate + CTP(3-) <-> diphosphate(3-) + a CDP-2,3,4-saturated-diacylglycerol  (intracellular)
   Genes: MetaCyc_GJNE_1666_MONOMER or MetaCyc_GJNE_1695_MONOMER

716. MNXR24870_i, EC 2.7.7.59
   diphosphate(3-) + a uridylylated PII protein <-> a PII protein + UTP (3-)  (intracellular)
   Genes: MetaCyc_GJNE_1673_MONOMER

717. ATP:streptomycin 3''-adenylyltransferase (MNXR4690_i), EC 2.7.7.47
   diphosphate(3-) + 3''-adenylylstreptomycin(2+) <-> streptomycin(3+) + ATP  (intracellular)
   Genes: MetaCyc_GJNE_4044_MONOMER

718. MNXR63945_i, EC 3.1.7.2
   H(+) + diphosphate(3-) + GTP <-> H(+) + guanosine 3'-diphosphate 5'-triphosphate + H2O  (intracellular)
   Genes: MetaCyc_GJNE_936_MONOMER

719. diphosphate phosphohydrolase (MNXR4373_i), EC 3.6.1.1
   H(+) + 2 phosphate <-> diphosphate(3-) + H2O  (intracellular)
   Genes: MetaCyc_GJNE_719_MONOMER

720. MNXR9934_i, EC 3.5.4.25, 3.6.1.-, 3.6.1.19, 3.6.1.55, 3.6.1.56
   H2O + 8-oxo-GTP <-> H(+) + diphosphate(3-) + 8-oxo-GMP  (intracellular)

721. MNXR62640_i, EC 2.5.1.3
   2 H(+) + 2-Methyl-4-amino-5-hydroxymethylpyrimidine diphosphate + 2-(2-carboxy-4-methylthiazol-5-yl)ethyl phosphate <-> diphosphate(3-) + CO(2) + thiamine(1+) monophosphate(2-)  (intracellular)
   Genes: MetaCyc_GJNE_184_MONOMER

722. MNXR20389_i, EC 1.4.4.2
   glycine + a [glycine-cleavage complex H protein] N6-lipoyl-L-lysine <-> a [glycine-cleavage complex H protein] N6-aminomethyldihydrolipoyl-L-lysine + CO(2)  (intracellular)
   Genes: MetaCyc_GJNE_3079_MONOMER

723. MNXR24053_i
   CO(2) + Cl(-) + protoanemonin <-> (2-chloro-5-oxo-2,5-dihydro-2-furyl)acetate  (intracellular)

724. MNXR13050_i
   H2O + (2-chloro-5-oxo-2,5-dihydro-2-furyl)acetate <-> 2 H(+) + Cl(-) + maleylacetate  (intracellular)

725. MNXR20831_i
   H(+) + Cl(-) + maleylacetate <-> 5-chlorocarbonyl-4-hydroxy-penta-2,4-dienate + H2O  (intracellular)

726. chloride:hydrogen-peroxide oxidoreductase (MNXR56638_i), EC 1.11.1.10, 1.11.1.-
   2 H2O + chloride salt <-> H(+) + hydrogen peroxide + A + Cl(-)  (intracellular)
   Genes: MetaCyc_GJNE_3609_MONOMER or MetaCyc_GJNE_3672_MONOMER

727. MNXR61712_i, EC 3.2.1.52
   an N-acetyl-β-D-hexosaminide + H2O <-> an N-acetyl-β-D-hexosamine + A  (intracellular)
   Genes: MetaCyc_GJNE_2046_MONOMER

728. MNXR20835_i, EC 5.5.1.-
   H(+) + 4-carboxylatomethylenebut-2-en-4-olide + Cl(-) <-> (+)-5-chloromuconolactone  (intracellular)

729. MNXR24052_i
   H(+) + 2-chloro-cis,cis-muconate(2-) <-> (+)-5-chloromuconolactone  (intracellular)

730. MNXR62153_i, EC 1.14.14.-
   H(+) + H2O + Cl(-) + FAD + 2,5-dichloro-p-quinone <-> H(+) + FADH2 + dioxygen + 2,4,5-trichlorophenol  (intracellular)

731. MNXR26459_i, EC 1.17.3.2
   H(+) + urate + hydrogen peroxide <-> 9H-xanthine + H2O + dioxygen  (intracellular)
   Genes: MetaCyc_GJNE_985_MONOMER or MetaCyc_GJNE_986_MONOMER or MetaCyc_GJNE_987_MONOMER

732. superoxide:superoxide oxidoreductase (MNXR4893_i), EC 1.15.1.1
   2 H(+) + 2 superoxide <-> hydrogen peroxide + dioxygen  (intracellular)
   Genes: MetaCyc_GJNE_4142_MONOMER or MetaCyc_GJNE_564_MONOMER